Glutathione biosynthesis in Citrobacter arsenatis

Class: Sulfur metabolism. Proteins placed by automatic annotation (unreviewed entries).

Sub-pathway: glutathione from L-cysteine and L-glutamate
Step 1 of 2: glutamate--cysteine ligase (EC 6.3.2.2). Genes: gshA (E1B03_20590, A0A4P6WU90)
  L-cysteine + L-glutamate + ATP = gamma-L-glutamyl-L-cysteine + ADP + phosphate + H(+) [RHEA:13285]
Step 2 of 2: glutathione synthase (EC 6.3.2.3). Genes: gshB (E1B03_21990, A0A4P6WRW0)
  gamma-L-glutamyl-L-cysteine + glycine + ATP = glutathione + ADP + phosphate + H(+) [RHEA:13557]

Not placed at a step:
Other members. Genes: E1B03_00255 (A0A4P6WDE5)
